Protoporphyrin-IX biosynthesis in Jannaschia seohaensis

Class: Porphyrin-containing compound metabolism. Proteins placed by automatic annotation (unreviewed entries).

Sub-pathway: 5-aminolevulinate from glycine
Step 1 of 1: 5-aminolevulinate synthase (EC 2.3.1.37). Genes: BCF38_101104 (A0A2Y9A0Q2), BCF38_10521 (A0A2Y9AVL5)
  succinyl-CoA + glycine + H(+) = 5-aminolevulinate + CO2 + CoA [RHEA:12921]

Sub-pathway: coproporphyrinogen-III from 5-aminolevulinate
Step 1 of 4: porphobilinogen synthase (EC 4.2.1.24). Genes: BCF38_11211 (A0A2Y9B3N4)
  2 5-aminolevulinate = porphobilinogen + 2 H2O + H(+) [RHEA:24064]
Step 2 of 4: hydroxymethylbilane synthase (EC 2.5.1.61). Genes: BCF38_101797 (A0A2Y9A2J9)
  4 porphobilinogen + H2O = hydroxymethylbilane + 4 NH4(+) [RHEA:13185]
Step 4 of 4: uroporphyrinogen decarboxylase (EC 4.1.1.37). Genes: hemE (BCF38_101796, A0A2Y9C3Z0)
  uroporphyrinogen III + 4 H(+) = coproporphyrinogen III + 4 CO2 [RHEA:19865]

Sub-pathway: protoporphyrinogen-IX from coproporphyrinogen-III (AdoMet route)
Step 1 of 1: coproporphyrinogen dehydrogenase (EC 1.3.98.3). Genes: BCF38_104270 (A0A2Y9APH6)
  coproporphyrinogen III + 2 S-adenosyl-L-methionine = protoporphyrinogen IX + 2 5'-deoxyadenosine + 2 L-methionine + 2 CO2 [RHEA:15425]

Sub-pathway: protoporphyrin-IX from protoporphyrinogen-IX
Step 1 of 1. Genes: BCF38_101163 (A0A2Y9C3L5)
  protoporphyrinogen IX + 3 A = protoporphyrin IX + 3 AH2 [RHEA:62000]
